Bile acid metabolism in Fusobacterium nucleatum subsp animalis 11 3 2
Subsystem of AGORA2 Fusobacterium nucleatum subsp animalis 11 3 2, a genome-scale metabolic model of Fusobacterium nucleatum subsp animalis 11 3 2, version 2.01. It holds 4 reactions and 2 genes.

1. 7alpha,12alpha-dihydroxy-3-oxochol-4-enoate hydro-lyase (DHOCEHL)
   7alpha,12alpha-Dihydroxy-3-oxochol-4-enoate ⇌ H2O + 12alpha-Hydroxy-3-oxochola-4,6-dienoate  (cytosol)
   Genes: WP_008694971.1

2. Glycodeoxycholate hydrolysis by bile salt hydrolase (EC 3.5.1.24), periplasmatic (GDCABSHepp)
   Glycodeoxycholic Acid + H2O → deoxycholic acid + Glycine + H+  (periplasm)

3. rxn03289 (HC01459OR)
   3alpha,7alpha,12alpha,24-Tetrahydroxy-5beta-cholestanoyl-CoA + NAD+ ⇌ 3alpha,7alpha,12alpha-trihydroxy-24-oxo-5beta-cholestan-26-oyl-CoA(4-) + H+ + NADH  (cytosol)
   Genes: HMPREF0401_RS09290

4. Taurodeoxycholate hydrolysis by bile salt hydrolase (EC 3.5.1.24), periplasmatic (TDCABSHepp)
   H2O + Taurodeoxycholic acid → deoxycholic acid + Taurine  (periplasm)

Genes: WP_008694971.1, HMPREF0401_RS09290